Wybutosine-tRNA(Phe) biosynthesis in Brachionus plicatilis

Class: tRNA modification. Proteins placed by automatic annotation (unreviewed entries).

Member: tRNA 4-demethylwyosine synthase (AdoMet-dependent) (EC 4.1.3.44). Genes: BpHYR1_031529 (A0A3M7PXN5)
  N(1)-methylguanosine(37) in tRNA(Phe) + pyruvate + S-adenosyl-L-methionine = 4-demethylwyosine(37) in tRNA(Phe) + 5'-deoxyadenosine + L-methionine + CO2 + H2O [RHEA:36347]
Member: tRNA(Phe) 7-[(3-amino-3-carboxypropyl)-4-demethylwyosine(37)-N(4)]-methyltransferase (EC 2.1.1.282). Genes: BpHYR1_029500 (A0A3M7RP94)
  4-demethyl-7-[(3S)-3-amino-3-carboxypropyl]wyosine(37) in tRNA(Phe) + S-adenosyl-L-methionine = 7-[(3S)-3-amino-3-carboxypropyl]wyosine(37) in tRNA(Phe) + S-adenosyl-L-homocysteine + H(+) [RHEA:36635]
Other members. Genes: BpHYR1_022603 (A0A3M7RBK8)
